Isoprenoid biosynthesis in Tuwongella immobilis

Genome GCF_901538355.1 (Planctomycetota); 11 of 18 orthologous groups present.

- GpsA, Glycerol-3-phosphate dehydrogenase (COG0240; EC 1.1.1.94): GMBLW1_RS14685 (WP_162658656.1, 333 aa)
  (1) sn-glycerol 3-phosphate + NAD(+) = dihydroxyacetone phosphate + NADH + H(+). (2) sn-glycerol 3-phosphate + NADP(+) = dihydroxyacetone phosphate + NADPH + H(+)
- GldA, Glycerol dehydrogenase (COG0371; EC 1.1.1.6): GMBLW1_RS01395 (WP_162656028.1, 350 aa)
  glycerol + NAD(+) = dihydroxyacetone + NADH + H(+)
- Idi, Isopentenyldiphosphate isomerase (COG1443; EC 5.3.3.2): GMBLW1_RS13720 (WP_162658415.1, 173 aa)
  isopentenyl diphosphate = dimethylallyl diphosphate
- LldD, Isopentenyl-diphosphate delta-isomerase (COG1304; EC 5.3.3.2): GMBLW1_RS00220 (WP_162655816.1, 384 aa), GMBLW1_RS13100 (WP_162658301.1, 366 aa)
  isopentenyl diphosphate = dimethylallyl diphosphate
- Dxr, 1-deoxy-D-xylulose 5-phosphate reductoisomerase (COG0743; EC 1.1.1.267): GMBLW1_RS18720 (WP_232056277.1, 400 aa)
  2-C-methyl-D-erythritol 4-phosphate + NADP(+) = 1-deoxy-D-xylulose 5-phosphate + NADPH + H(+)
- IspA, Geranylgeranyl pyrophosphate synthase (COG0142; EC 2.5.1.10): GMBLW1_RS10415 (WP_197740692.1, 308 aa), GMBLW1_RS10700 (WP_162657879.1, 343 aa), GMBLW1_RS13385 (WP_162658352.1, 335 aa), GMBLW1_RS20325 (WP_232056300.1, 594 aa)
  isopentenyl diphosphate + (2E)-geranyl diphosphate = (2E,6E)-farnesyl diphosphate + diphosphate
- IspD, 2-C-methyl-D-erythritol 4-phosphate cytidylyltransferase (COG1211; EC 2.7.7.60): GMBLW1_RS04505 (WP_162656690.1, 246 aa)
  2-C-methyl-D-erythritol 4-phosphate + CTP + H(+) = 4-CDP-2-C-methyl-D-erythritol + diphosphate
- IspE, 4-diphosphocytidyl-2-C-methyl-D-erythritol 2-phosphate synthase (COG1947; EC 2.7.1.148): GMBLW1_RS00540 (WP_162655874.1, 299 aa)
  4-CDP-2-C-methyl-D-erythritol + ATP = 4-CDP-2-C-methyl-D-erythritol 2-phosphate + ADP + H(+)
- IspF, 2-C-methyl-D-erythritol 2,4-cyclodiphosphate synthase (COG0245; EC 4.6.1.12): GMBLW1_RS21445 (WP_162659924.1, 162 aa)
  4-CDP-2-C-methyl-D-erythritol 2-phosphate = 2-C-methyl-D-erythritol 2,4-cyclic diphosphate + CMP
- IspG, 4-hydroxy-3-methylbut-2-enyl diphosphate synthase IspG/GcpE (COG0821; EC 1.17.7.1;EC 1.17.7.3): GMBLW1_RS09325 (WP_162657641.1, 379 aa)
  (2E)-4-hydroxy-3-methylbut-2-enyl diphosphate + 2 oxidized [2Fe-2S]-[ferredoxin] + H2O = 2-C-methyl-D-erythritol 2,4-cyclic diphosphate + 2 reduced [2Fe-2S]-[ferredoxin] + H(+); (2E)-4-hydroxy-3-methylbut-2-enyl diphosphate + oxidized [flavodoxin] + H2O + 2 H(+) = 2-C-methyl-D-erythritol 2,4-cyclic diphosphate + reduced [flavodoxin]
- IspH, 4-Hydroxy-3-methylbut-2-enyl diphosphate reductase IspH (COG0761; EC 1.17.7.4): GMBLW1_RS22600 (WP_162660151.1, 310 aa)
  (1) isopentenyl diphosphate + 2 oxidized [2Fe-2S]-[ferredoxin] + H2O = (2E)-4-hydroxy-3-methylbut-2-enyl diphosphate + 2 reduced [2Fe-2S]-[ferredoxin] + 2 H(+). (2) dimethylallyl diphosphate + 2 oxidized [2Fe-2S]-[ferredoxin] + H2O = (2E)-4-hydroxy-3-methylbut-2-enyl diphosphate + 2 reduced [2Fe-2S]-[ferredoxin] + 2 H(+)
Not found in this genome: GlpA (COG0578), DAK1 (COG2376), PksG (COG3425), HMG1 (COG1257), ERG12 (COG1577), ERG8 (COG3890), MVD1 (COG3407)
